Organism: Listeria monocytogenes 10403S
Source: 10403s_RastCyc 1.0.2.1
This pathway was predicted computationally in this organism.

Reactions in order:
1. L-glutamate + oxaloacetate => L-aspartate + 2-oxoglutarate (EC 2.6.1.1)
   enzyme: Aspartate aminotransferase (EC 2.6.1.1), encoded by LMRG_01579, LMRG_01044
2. L-aspartate + ATP => L-aspartyl-4-phosphate + ADP (EC 2.7.2.4)
   enzyme: FIG000132: Aspartokinase (EC 2.7.2.4), encoded by LMRG_00681, LMRG_02719, LMRG_00888
3. H+ + NADPH + L-aspartyl-4-phosphate => NADP+ + phosphate + L-aspartate-semialdehyde (EC 1.2.1.11)
   enzyme: Aspartate-semialdehyde dehydrogenase (EC 1.2.1.11), encoded by LMRG_00889
4. L-aspartate-semialdehyde + NAD(P)H + H+ => L-homoserine + NAD(P)+ (EC 1.1.1.3)
   enzyme: Homoserine dehydrogenase (EC 1.1.1.3), encoded by LMRG_01700
5. L-homoserine + ATP => H+ + O-phospho-L-homoserine + ADP (EC 2.7.1.39)
   enzyme: Homoserine kinase (EC 2.7.1.39), encoded by LMRG_01702
6. O-phospho-L-homoserine + H2O => phosphate + L-threonine (EC 4.2.3.1)
   enzyme: Threonine synthase (EC 4.2.3.1), encoded by LMRG_01701
7. L-threonine => H+ + 2-oxobutanoate + ammonia (EC 4.3.1.19)
   enzyme: Threonine dehydratase (EC 4.3.1.19), encoded by LMRG_01139
8. H+ + pyruvate + 2-oxobutanoate => 2-aceto-2-hydroxy-butanoate + CO2 (EC 2.2.1.6)
   enzyme: Acetolactate synthase small subunit (EC 2.2.1.6), encoded by LMRG_01133
   enzyme: Acetolactate synthase large subunit (EC 2.2.1.6), encoded by LMRG_01132
   enzyme: Acetolactate synthase, catabolic (EC 2.2.1.6), encoded by LMRG_01154
9. 2,3-dihydroxy-3-methylvalerate + NADP+ => H+ + 2-aceto-2-hydroxy-butanoate + NADPH (EC 1.1.1.86)
   enzyme: Ketol-acid reductoisomerase (EC 1.1.1.86), encoded by LMRG_01134
10. 2,3-dihydroxy-3-methylvalerate => (S)-3-methyl-2-oxopentanoate + H2O (EC 4.2.1.9)
   enzyme: Dihydroxy-acid dehydratase (EC 4.2.1.9), encoded by LMRG_01131
11. L-glutamate + (S)-3-methyl-2-oxopentanoate <=> L-isoleucine + 2-oxoglutarate (EC 2.6.1.42)
   enzyme: Branched-chain amino acid aminotransferase (EC 2.6.1.42), encoded by LMRG_02078

Genes (16): LMRG_01579, LMRG_01044, LMRG_00681, LMRG_02719, LMRG_00888, LMRG_00889, LMRG_01700, LMRG_01702, LMRG_01701, LMRG_01139, LMRG_01133, LMRG_01132, LMRG_01154, LMRG_01134, LMRG_01131, LMRG_02078

This is the pathway isoleucine biosynthesis I

Identifier: PWY-3001
Synonyms: superpathway of isoleucine biosynthesis
Pathway class: L-isoleucine Biosynthesis
Sub-pathways: isoleucine biosynthesis I (from threonine); threonine biosynthesis from homoserine; homoserine biosynthesis; aspartate biosynthesis
Evidence: computational
